Valine, leucine and isoleucine biosynthesis in Evtepia gabavorus (metagenomic species pangenome msp_0509)
Subsystem of Gut microbiome atlas model msp_0509, a genome-scale metabolic model of Evtepia gabavorus (metagenomic species pangenome msp_0509). It holds 12 reactions.
The model file names no subsystems; reactions are grouped by the subsystem or pathway that their identifiers have in BiGG, VMH, KEGG or MetaCyc, so a group may be only a fragment of its pathway.

1. rxn00735, EC 1.1.1.85
   NADH + CO2 + 2-Oxobutyrate <=> NAD + D-erythro-3-Methylmalate  (cytosol)

2. rxn02751
   H2O + Citraconate <=> D-erythro-3-Methylmalate  (cytosol)

3. 3-Carboxy-3-hydroxy-4-methylpentanoate 3-methyl-2-oxobutanoate-lyase (rxn00902), EC 2.3.3.13, 4.1.3.12
   H2O + Acetyl-CoA + 3-Methyl-2-oxobutanoate => CoA + H+ + 2-Isopropylmalate  (cytosol)

4. 2-Isopropylmalate hydro-lyase (rxn02789), EC 4.2.1.33
   2-Isopropylmalate <=> H2O + 2-Isopropylmaleate  (cytosol)

5. 3-Isopropylmalate hydro-lyase (rxn02811), EC 4.2.1.33
   3-Isopropylmalate <=> H2O + 2-Isopropylmaleate  (cytosol)

6. (R)-2-Methylmalate hydro-lyase (rxn02749), EC 4.2.1.35
   D-Citramalate <=> H2O + Citraconate  (cytosol)

7. 3-Isopropylmalate:NAD+ oxidoreductase (rxn03062), EC 1.1.1.85
   NAD + 3-Isopropylmalate <=> NADH + H+ + 2-isopropyl-3-oxosuccinate  (cytosol)

8. (R)-2,3-Dihydroxy-3-methylbutanoate:NADP+ oxidoreductase (rxn03068), EC 1.1.1.86
   NADPH + H+ + 2-Oxo-3-hydroxyisovalerate => NADP + 2,3-Dihydroxy-isovalerate  (cytosol)

9. 2-aceto-2-hydroxybutanoate synthase (rxn08043), EC 4.1.3.18
   Pyruvate + H+ + 2-Oxobutyrate => CO2 + 2-Aceto-2-hydroxybutanoate  (cytosol)

10. (S)-2-Aceto-2-hydroxybutanoate:NADP+ oxidoreductase (isomerizing) (rxn03436), EC 1.1.1.86, 5.4.99.3
   2-Aceto-2-hydroxybutanoate <=> (R)-3-Hydroxy-3-methyl-2-oxopentanoate  (cytosol)

11. (R)-2,3-Dihydroxy-3-methylpentanoate:NADP+ oxidoreductase (rxn03435), EC 1.1.1.86
   NADPH + H+ + (R)-3-Hydroxy-3-methyl-2-oxopentanoate => NADP + 2,3-Dihydroxy-3-methylvalerate  (cytosol)

12. (R)-2,3-Dihydroxy-3-methylpentanoate hydro-lyase (rxn03437), EC 4.2.1.9
   2,3-Dihydroxy-3-methylvalerate => H2O + 3MOP  (cytosol)